Proteasomal Pup-dependent pathway in Pengzhenrongella sicca

Class: Protein degradation. Proteins placed by automatic annotation (unreviewed entries).

Other members. Genes: J4E96_07515 (A0A8A4ZHM9), prcA (J4E96_07525, A0A8A4ZJR5), prcB (J4E96_07520, A0A8A4ZJT5), pafA (J4E96_07530, A0A8A4ZMI8)
